L-proline biosynthesis in Eudyptula minor

Class: Amino-acid biosynthesis. Proteins placed by automatic annotation (unreviewed entries).

Sub-pathway: L-glutamate 5-semialdehyde from L-glutamate
Step 2 of 2: glutamate-5-semialdehyde dehydrogenase (EC 1.2.1.41); glutamate 5-kinase (EC 2.7.2.11). Genes: ALDH18A1 (FQV19_0002134, A0A8J4N159)
  L-glutamate 5-semialdehyde + phosphate + NADP(+) = L-glutamyl 5-phosphate + NADPH + H(+) [RHEA:19541]
  L-glutamate + ATP = L-glutamyl 5-phosphate + ADP [RHEA:14877]

Sub-pathway: L-glutamate 5-semialdehyde from L-ornithine
Step 1 of 1: ornithine aminotransferase (EC 2.6.1.13). Genes: Oat (FQV19_0002180, A0A8J4J035)
  a 2-oxocarboxylate + L-ornithine = L-glutamate 5-semialdehyde + an L-alpha-amino acid [RHEA:13877]
  L-ornithine + 2-oxoglutarate = L-glutamate 5-semialdehyde + L-glutamate [RHEA:25160]

Sub-pathway: L-proline from L-glutamate 5-semialdehyde
Step 1 of 1: pyrroline-5-carboxylate reductase (EC 1.5.1.2). Genes: PYCR2 (FQV19_0016029, A0A8J4K107)
  L-proline + NAD(+) = (S)-1-pyrroline-5-carboxylate + NADH + 2 H(+) [RHEA:14105]
  L-proline + NADP(+) = (S)-1-pyrroline-5-carboxylate + NADPH + 2 H(+) [RHEA:14109]
Step 1 of 1: pyrroline-5-carboxylate reductase (EC 1.5.1.2). Genes: PYCR3 (FQV19_0016142, A0A8J4NK06)
  L-proline + NADP(+) = (S)-1-pyrroline-5-carboxylate + NADPH + 2 H(+) [RHEA:14109]
  L-proline + NAD(+) = (S)-1-pyrroline-5-carboxylate + NADH + 2 H(+) [RHEA:14105]
